# Rtkn
Organism: Mus musculus (translated from human by orthology)
Evidence: text mining, prediction, high-throughput screens or automatic expansion of pathway diagrams; not curated as such by hand
Identifier: Q8C6B2
Protein name: Rhotekin

Text-mined or predicted regulation:
Prkg1 (cGMP-dependent protein kinase 1) acts on Rtkn [REACH; PMID 30037057]
Transcription factors without a cited paper, each regulates transcription of Rtkn: Cebpa, Ctcf, E2f4, Egr1, Esr1, Hnf4a, Mitf [PAZAR, DoRothEA confidence D]; Esr2 [JASPAR, ReMap, DoRothEA confidence C]; Etv4 [ARACNe-GTEx, ReMap, DoRothEA confidence C]; Hbp1, Tgif2, Zhx2 [ReMap, DoRothEA confidence D]
Phosphorylation at Ser106 by Prkg1 [REACH; PMID 30037057]